Galactose metabolism in Actinokineospora alba

Class: Carbohydrate metabolism. Proteins placed by automatic annotation (unreviewed entries).

Member: UDP-glucose--hexose-1-phosphate uridylyltransferase (EC 2.7.7.12). Genes: SAMN05192558_108247 (A0A1H0S2H4)
  alpha-D-galactose 1-phosphate + UDP-alpha-D-glucose = alpha-D-glucose 1-phosphate + UDP-alpha-D-galactose [RHEA:13989]
Member: UDP-glucose 4-epimerase (EC 5.1.3.2). Genes: SAMN05192558_10360 (A0A1H0JEN0)
  UDP-alpha-D-glucose = UDP-alpha-D-galactose [RHEA:22168]
